Organism: Kordiimonas lacus. Proteins placed by automatic annotation (unreviewed entries).

Sub-pathway: phenylpyruvate from prephenate
Step 1 of 1: prephenate dehydratase (EC 4.2.1.51). Genes: SAMN04488071_3457 (A0A1G7EI05)
  prephenate + H(+) = 3-phenylpyruvate + CO2 + H2O [RHEA:21648]

Pathway: L-phenylalanine biosynthesis (amino-acid biosynthesis) in Kordiimonas lacus.
